NAD(+) biosynthesis in Phocaeicola coprophilus DSM 18228 = JCM 13818

Class: Cofactor biosynthesis. Proteins placed by automatic annotation (unreviewed entries).

Sub-pathway: iminoaspartate from L-aspartate (oxidase route)
Step 1 of 1: L-aspartate oxidase (EC 1.4.3.16). Genes: nadB (BACCOPRO_02349, S0F8T0)
  L-aspartate + O2 = iminosuccinate + H2O2 [RHEA:25876]

Sub-pathway: nicotinate D-ribonucleotide from nicotinate
Step 1 of 1: nicotinate phosphoribosyltransferase (EC 6.3.4.21). Genes: pncB (BACCOPRO_01379, S0F723), pncB (BACCOPRO_03492, S0FCE9)
  5-phospho-alpha-D-ribose 1-diphosphate + nicotinate + ATP + H2O = nicotinate beta-D-ribonucleotide + ADP + phosphate + diphosphate [RHEA:36163]

Sub-pathway: quinolinate from iminoaspartate
Step 1 of 1: quinolinate synthase (EC 2.5.1.72). Genes: nadA (BACCOPRO_00120, S0F4I3)
  iminosuccinate + dihydroxyacetone phosphate = quinolinate + phosphate + 2 H2O + H(+) [RHEA:25888]

Sub-pathway: nicotinate D-ribonucleotide from quinolinate
Step 1 of 1: nicotinate-nucleotide diphosphorylase (carboxylating) (EC 2.4.2.19). Genes: nadC (BACCOPRO_00829, S0F5A6)
  nicotinate beta-D-ribonucleotide + CO2 + diphosphate = quinolinate + 5-phospho-alpha-D-ribose 1-diphosphate + 2 H(+) [RHEA:12733]

Sub-pathway: deamido-NAD(+) from nicotinate D-ribonucleotide
Step 1 of 1: nicotinate-nucleotide adenylyltransferase (EC 2.7.7.18). Genes: nadD (BACCOPRO_01835, S0F886)
  nicotinate beta-D-ribonucleotide + ATP + H(+) = deamido-NAD(+) + diphosphate [RHEA:22860]

Sub-pathway: NAD(+) from deamido-NAD(+) (L-Gln route)
Step 1 of 1: NAD(+) synthase (glutamine-hydrolyzing) (EC 6.3.5.1). Genes: nadE (BACCOPRO_01404, S0F746)
  deamido-NAD(+) + L-glutamine + ATP + H2O = L-glutamate + AMP + diphosphate + NAD(+) + H(+) [RHEA:24384]
